23S rRNA modification in Pseudoroseomonas cervicalis PL22-11A

Genome GCF_027920465.1 (Alphaproteobacteria); 8 of 12 orthologous groups present.

- RlmE, 23S rRNA U2552 (ribose-2'-O)-methylase RlmE/FtsJ (COG0293; EC 2.1.1.166): PFY06_RS08240 (WP_271137882.1, 228 aa)
  uridine(2552) in 23S rRNA + S-adenosyl-L-methionine = 2'-O-methyluridine(2552) in 23S rRNA + S-adenosyl-L-homocysteine + H(+)
- RlmH, 23S rRNA pseudoU1915 N3-methylase RlmH (COG1576; EC 2.1.1.177): PFY06_RS05430 (WP_040614317.1, 149 aa)
  pseudouridine(1915) in 23S rRNA + S-adenosyl-L-methionine = N(3)-methylpseudouridine(1915) in 23S rRNA + S-adenosyl-L-homocysteine + H(+)
- RlmJ, 23S rRNA A2030 N6-methylase RlmJ (COG2961; EC 2.1.1.266): PFY06_RS05975 (WP_271137483.1, 275 aa)
  adenosine(2030) in 23S rRNA + S-adenosyl-L-methionine = N(6)-methyladenosine(2030) in 23S rRNA + S-adenosyl-L-homocysteine + H(+)
- RlmK, 23S rRNA G2069 N7-methylase RlmK or C1962 C5-methylase RlmI (COG1092; EC 2.1.1.264): PFY06_RS10430 (WP_271135191.1, 407 aa)
  guanosine(2069) in 23S rRNA + S-adenosyl-L-methionine = N(2)-methylguanosine(2069) in 23S rRNA + S-adenosyl-L-homocysteine + H(+)
- RlmL, 23S rRNA G2445 N2-methylase RlmL (COG0116; EC 2.1.1.173): PFY06_RS20005 (WP_271138448.1, 371 aa)
  guanosine(2445) in 23S rRNA + S-adenosyl-L-methionine = N(2)-methylguanosine(2445) in 23S rRNA + S-adenosyl-L-homocysteine + H(+)
- RlmM, 23S rRNA C2498 (ribose-2'-O)-methylase RlmM (COG2933; EC 2.1.1.186): PFY06_RS15810 (WP_271136169.1, 307 aa)
  cytidine(2498) in 23S rRNA + S-adenosyl-L-methionine = 2'-O-methylcytidine(2498) in 23S rRNA + S-adenosyl-L-homocysteine + H(+)
- RlmN, 23S rRNA A2503 and tRNA A37 adenine C2-methylase RlmN (COG0820; EC 2.1.1.192): PFY06_RS04645 (WP_271137244.1, 405 aa)
  (1) adenosine(2503) in 23S rRNA + 2 reduced [2Fe-2S]-[ferredoxin] + 2 S-adenosyl-L-methionine = 2-methyladenosine(2503) in 23S rRNA + 5'-deoxyadenosine + L-methionine + 2 oxidized [2Fe-2S]-[ferredoxin] + S-adenosyl-L-homocysteine. (2) adenosine(37) in tRNA + 2 reduced [2Fe-2S]-[ferredoxin] + 2 S-adenosyl-L-methionine = 2-methyladenosine(37) in tRNA + 5'-deoxyadenosine + L-methionine + 2 oxidized [2Fe-2S]-[ferredoxin] + S-adenosyl-L-homocysteine
- RluA, 23S rRNA- or tRNA-specific pseudouridine synthase RluA (COG0564; EC 5.4.99.28;EC 5.4.99.29): PFY06_RS00215 (WP_271136467.1, 207 aa), PFY06_RS10680 (WP_271135235.1, 326 aa), PFY06_RS12840 (WP_271135623.1, 343 aa)
  uridine(32) in tRNA = pseudouridine(32) in tRNA; uridine(746) in 23S rRNA = pseudouridine(746) in 23S rRNA
Not found in this genome: RlmF (COG3129), RlhA (COG0826), MrnC (COG1939), YhaM (COG3481)
